Ligand: HRG
Organism: Pan troglodytes

Receptors in cell-cell communication lists:
FCGR1A: listed by ConnectomeDB2025; inferred from the human pair; PMID 10421785
SDC2: listed by ConnectomeDB2025; inferred from the human pair; PMID 7524669